Organism: Trifolium pratense
Source: MapMan bin assignment (PLAZA 5.0)

Genes assigned to this bin (3):
- TPR.G8810
- TPR.G33603
- TPR.G24891

MapMan bin: Amino acid metabolism > biosynthesis > aspartate family > aspartate-derived amino acids > methionine > transsulfuration pathway > cystathionine gamma-synthase
Identifier: 4.1.2.2.6.1.1
Parent bin: Amino acid metabolism > biosynthesis > aspartate family > aspartate-derived amino acids > methionine > transsulfuration pathway
